Tetrapyrrole biosynthesis I

Organism: Malus domestica
Source: Plant Reactome R-MDO-4827054; GO: tetrapyrrole biosynthetic process (GO:0033014)

Inferred computationally, by protein orthology, from the curated rice pathway; names of forms and residue numbers follow that pathway's proteins.

Part of: Cofactor biosyntheses

Steps in order:

Step 1. glutamate-1-semialdehyde 2,1-aminomutase
Inputs: glutamate-1-semialdehyde
Outputs: 5-amino-levulinate
Takes place in: plastid stroma
Enzyme or catalyst: Homologues of glutamate-1-semialdehyde 2,1-aminomutase (LOC_OS08G41990.1), glutamate-1-semialdehyde 2,1-aminomutase activity (EC 5.4.3.8)
Where:
  glutamate-1-semialdehyde = (S)-4-amino-5-oxopentanoic acid
  5-amino-levulinate = 5-ammoniolevulinate
  Homologues of glutamate-1-semialdehyde 2,1-aminomutase (LOC_OS08G41990.1) = any of LOC103432999, MD06G0111200
Next: step 2

Step 2. porphobilinogen synthase
Inputs: 2 5-amino-levulinate
Outputs: PBG + 2 H2O
Takes place in: plastid stroma
Enzyme or catalyst: Homologues of porphobilinogen synthase (LOC_OS06G49110.1), porphobilinogen synthase activity (EC 4.2.1.24)
Where:
  PBG = porphobilinogen(1-)
  Homologues of porphobilinogen synthase (LOC_OS06G49110.1) = any of LOC103441578, LOC103445227
Next: step 3

Step 3. hydroxymethylbilane synthase
Inputs: 4 PBG + H2O
Outputs: 4 NH3 + HMBL
Takes place in: plastid stroma
Enzyme or catalyst: Homologues of hydroxymethylbilane synthase (LOC_OS02G07230.1), hydroxymethylbilane synthase activity (EC 2.5.1.61)
Where:
  HMBL = preuroporphyrinogen(8-)
  Homologues of hydroxymethylbilane synthase (LOC_OS02G07230.1) = any of LOC103425596, LOC103423833
Next: step 4

Step 4. uroporphyrinogen-III synthase
Inputs: HMBL
Outputs: H2O + uroporphyrinogen-III
Takes place in: plastid stroma
Enzyme or catalyst: Homologues of uroporphyrinogen-III synthase (LOC_OS03G08730.1), uroporphyrinogen-III synthase activity (EC 4.2.1.75)
Where:
  Homologues of uroporphyrinogen-III synthase (LOC_OS03G08730.1) = any of LOC103455996, LOC103424694

Members (8): LOC103423833, LOC103424694, LOC103425596, LOC103432999, LOC103441578, LOC103445227, LOC103455996, MD06G0111200